Organism: Liquorilactobacillus hordei DSM 19519. Proteins placed by automatic annotation (unreviewed entries).

Sub-pathway: L-isoleucine from 2-oxobutanoate
Step 4 of 4: branched-chain-amino-acid transaminase (EC 2.6.1.42). Genes: FC92_GL001235 (A0A0R1MN85)
  L-leucine + 2-oxoglutarate = 4-methyl-2-oxopentanoate + L-glutamate [RHEA:18321]
  L-valine + 2-oxoglutarate = 3-methyl-2-oxobutanoate + L-glutamate [RHEA:24813]
  L-isoleucine + 2-oxoglutarate = (S)-3-methyl-2-oxopentanoate + L-glutamate [RHEA:24801]

Pathway: L-isoleucine biosynthesis (amino-acid biosynthesis) in Liquorilactobacillus hordei DSM 19519.
